One subsystem of EMBL GEMs Salegentibacter echinorum DSM 24579, a genome-scale metabolic model of Salegentibacter echinorum DSM 24579: 39 reactions and 22 genes.
The model file names no subsystems; reactions are grouped by the subsystem or pathway that their identifiers have in BiGG, VMH, KEGG or MetaCyc, so a group may be only a fragment of its pathway.

reaction | equation | compartment | EC | gene rule | PMID
3-deoxy -D-manno-octulosonic -acid 8-phosphate synthase | D-Arabinose 5-phosphate + H2O + Phosphoenolpyruvate → 3-Deoxy-D-manno-octulosonate 8-phosphate + Phosphate | cytosol | 2.5.1.55 | WP_072881346.1 | -
3-deoxy-manno-octulosonate-8-phosphatase | H2O + 3-Deoxy-D-manno-octulosonate 8-phosphate → 3-Deoxy-D-manno-2-octulosonate + Phosphate | cytosol | 3.1.3.45 | WP_072876664.1 or WP_072880876.1 | -
3-deoxy-manno-octulosonate cytidylyltransferase | CTP + 3-Deoxy-D-manno-2-octulosonate → CMP-3-deoxy-D-manno-octulosonate + Diphosphate | cytosol | 2.7.7.38 | WP_072876872.1 | -
3-deoxy-D-manno-octulosonic acid transferase | CMP-3-deoxy-D-manno-octulosonate + 2,3,2'3'-Tetrakis(beta-hydroxymyristoyl)-D-glucosaminyl-1,6-beta-D-glucosamine 1,4'-bisphosphate → CMP + H+ + KDO-lipid IV(A) | cytosol | 2.4.99.12 | WP_072881548.1 | -
3-deoxy-D-manno-octulosonic acid transferase | CMP-3-deoxy-D-manno-octulosonate + KDO-lipid IV(A) → CMP + H+ + KDO(2)-lipid IV(A) | cytosol | 2.4.99.13 | WP_072881548.1 | -
3-deoxy-D-manno-octulosonic acid transferase (glucosediaminyl) | CMP-3-deoxy-D-manno-octulosonate + KDO-lipid IV(A) (glucosediaminyl) → CMP + H+ + KDO(2)-lipid IV(A) (glucosediaminyl) | cytosol | - | - | -
Endotoxin Synthesis (lauroyl transferase) (glucosediaminyl) | Dodecanoyl-ACP (n-C12:0ACP) + KDO(2)-lipid IV(A) (glucosediaminyl) → Acyl carrier protein + KDO(2)-lipid IV(A) with laurate (glucosediaminyl) | cytosol | - | - | -
UDP-N-acetylglucosamine acyltransferase | (R)-3-Hydroxytetradecanoyl-[acyl-carrier protein] + UDP-N-acetyl-D-glucosamine ⇌ Acyl carrier protein + UDP-3-O-(3-hydroxytetradecanoyl)-N-acetylglucosamine | cytosol | 2.3.1.129 | WP_072880300.1 or (WP_013069791.1 and WP_072880300.1) | -
UDP-2-N-acetylglucose-2,3-diamine acyltransferase | (R)-3-Hydroxytetradecanoyl-[acyl-carrier protein] + UDP-2-N-acetylglucose-2,3-diamine ⇌ Acyl carrier protein + H+ + UDP-3-N-(3-hydroxytetradecanoyl)-2-N-acetylglucosediamine | cytosol | - | WP_072880300.1 | -
UDP-3-N-2-N-acetylglucosediamine deacetylase | H2O + UDP-3-N-(3-hydroxytetradecanoyl)-2-N-acetylglucosediamine → Acetate + UDP-3-N-(3-hydroxytetradecanoyl)-glucose-2,3-diamine | cytosol | - | - | -
UDP-3-N-(3-hydroxymyristoyl)glucosediamine 2-N-acyltransferase | (R)-3-Hydroxytetradecanoyl-[acyl-carrier protein] + UDP-3-N-(3-hydroxytetradecanoyl)-glucose-2,3-diamine → Acyl carrier protein + H+ + UDP-2,3-bis(3-hydroxytetradecanoyl)glucosediamine | cytosol | - | WP_072880302.1 | -
Lipid A disaccaride synthase (glucosediaminyl) | 2,3-Bis(3-hydroxytetradecanoyl)-beta-D-glucosediamine 1-phosphate + UDP-2,3-bis(3-hydroxytetradecanoyl)glucosediamine → H+ + UDP + Lipid A Disaccharide (glucosediaminyl) | cytosol | - | WP_072877522.1 | -
Tetraacyldisaccharide 4'kinase (glucosediaminyl) | ATP + Lipid A Disaccharide (glucosediaminyl) → ADP + H+ + 2,3,2'3'-Tetrakis(beta-hydroxymyristoyl)-D-glucosaminyl-1,6-beta-D-glucosediaminyl 1,4'-bisphosphate | cytosol | - | WP_072875891.1 | -
3-deoxy-D-manno-octulosonic acid transferase (glucosediaminyl) | CMP-3-deoxy-D-manno-octulosonate + 2,3,2'3'-Tetrakis(beta-hydroxymyristoyl)-D-glucosaminyl-1,6-beta-D-glucosediaminyl 1,4'-bisphosphate → CMP + H+ + KDO-lipid IV(A) (glucosediaminyl) | cytosol | - | - | -
UDP-N-2,N-3-di-(3-hydroxyacyl)glucosediamine pyrophosphatase | H2O + UDP-2,3-bis(3-hydroxytetradecanoyl)glucosediamine → 2 H+ + UMP + 2,3-Bis(3-hydroxytetradecanoyl)-beta-D-glucosediamine 1-phosphate | cytosol | - | WP_072880150.1 | -
UDP-3-O-acetylglucosamine deacetylase | H2O + UDP-3-O-(3-hydroxytetradecanoyl)-N-acetylglucosamine → Acetate + UDP-3-O-(3-hydroxytetradecanoyl)-D-glucosamine | cytosol | 3.5.1.108 | WP_072880455.1 | -
UDP-3-O-(3-hydroxymyristoyl)glucosamine acyltransferase | (R)-3-Hydroxytetradecanoyl-[acyl-carrier protein] + UDP-3-O-(3-hydroxytetradecanoyl)-D-glucosamine → Acyl carrier protein + H+ + UDP-2,3-bis(3-hydroxytetradecanoyl)glucosamine | cytosol | 2.3.1.191 | WP_072880296.1 or WP_072880302.1 | -
Lipid A disaccaride synthase | 2,3-Bis(3-hydroxytetradecanoyl)-beta-D-glucosaminyl 1-phosphate + UDP-2,3-bis(3-hydroxytetradecanoyl)glucosamine → H+ + Lipid A Disaccharide + UDP | cytosol | 2.4.1.182 | WP_072877522.1 | -
Tetraacyldisaccharide 4'kinase | ATP + Lipid A Disaccharide → ADP + H+ + 2,3,2'3'-Tetrakis(beta-hydroxymyristoyl)-D-glucosaminyl-1,6-beta-D-glucosamine 1,4'-bisphosphate | cytosol | 2.7.1.130 | WP_072875891.1 | -
UDP-sugar hydrolase | H2O + UDP-2,3-bis(3-hydroxytetradecanoyl)glucosamine → 2 H+ + 2,3-Bis(3-hydroxytetradecanoyl)-beta-D-glucosaminyl 1-phosphate + UMP | cytosol | 3.6.1.54 | WP_072880150.1 | -
Endotoxin Synthesis (myristoyl transferase) (glucosediaminyl) | Myristoyl-ACP (n-C14:0ACP) + KDO(2)-lipid IV(A) with laurate (glucosediaminyl) → Acyl carrier protein + KDO(2)-lipid (A) (glucosediaminyl) | cytosol | - | - | -
Heptosyltransferase I (LPS core synthesis) (glucosediaminyl) | ADP-L-glycero-D-manno-heptose + KDO(2)-lipid (A) (glucosediaminyl) → ADP + H+ + Heptosyl-kdo2-lipidA (glucosediaminyl) | cytosol | - | - | -
Heptosyltransferase II (LPS core synthesis) (glucosediaminyl) | ADP-L-glycero-D-manno-heptose + Heptosyl-kdo2-lipidA (glucosediaminyl) → ADP + H+ + Heptosyl-heptosyl-kdo2-lipidA (glucosediaminyl) | cytosol | - | - | -
Glucosyltransferase (LPS core synthesis) (glucosediamine) (glucosyl-(1->4Hep1)-heptosyl-(1->3)-heptosyl-(1->5)-kdo2-lipidA) | UDPglucose + Heptosyl-heptosyl-kdo2-lipidA (glucosediaminyl) → H+ + UDP + Glucosyl-heptosyl-heptosyl-kdo2-lipidA (glucosediamine) | cytosol | - | WP_072877788.1 | -
Heptosyltransferase (LPS core synthesis) (glucosediamine) (heptosyl-(1->3Hep2)-glucosyl-(1->4Hep1)-heptosyl-(1->3)-heptosyl-(1->5)-kdo2-lipidA) | ADP-L-glycero-D-manno-heptose + Glucosyl-heptosyl-heptosyl-kdo2-lipidA (glucosediamine) → ADP + H+ + Heptosyl-glucosyl-heptosyl-heptosyl-kdo2-lipidA (glucosediamine) | cytosol | - | - | -
Geobacter metallireucens modelified lipid A transport via ABC system (periplasm) | ATP [cytosol] + H2O [cytosol] + Heptosyl-glucosyl-heptosyl-heptosyl-kdo2-lipidA (glucosediamine) [cytosol] → ADP [cytosol] + H+ [cytosol] + Phosphate [cytosol] + Heptosyl-glucosyl-heptosyl-heptosyl-kdo2-lipidA (glucosediamine) [periplasm] | several | - | WP_072876370.1 | -
4-amino-4-deoxy-L-arabinotransferase (LPS lipid A modification, periplasmic face of membrane)) | Undecaprenyl phosphate-4-amino-4-deoxy-L-arabinose + Heptosyl-glucosyl-heptosyl-heptosyl-kdo2-lipidA (glucosediamine) → Undecaprenyl phosphate + 4-Amino-4-deoxy-L-arabinose modified core oligosaccharide lipid A (G. metallireducens, variant 2) | periplasm | - | - | -
G. metallireducens core lipid A transport via ABC system (periplasm to extracellular) | ATP [cytosol] + H2O [cytosol] + 4-Amino-4-deoxy-L-arabinose modified core oligosaccharide lipid A (G. metallireducens, variant 2) [periplasm] → ADP [cytosol] + H+ [cytosol] + Phosphate [cytosol] + 4-Amino-4-deoxy-L-arabinose modified core oligosaccharide lipid A (G. metallireducens, variant 2) [extracellular space] | several | - | - | -
Undecaprenyl phosphate transport (cytoplasm to periplasm) | Undecaprenyl phosphate [periplasm] → Undecaprenyl phosphate [cytosol] | several | - | - | -
Sedoheptulose 7-phosphate isomerase | Sedoheptulose 7-phosphate → D-Glycero-D-manno-heptose 7-phosphate | cytosol | 5.3.1.28 | - | -
D-glycero-D-manno-heptose 7-phosphate kinase | ATP + D-Glycero-D-manno-heptose 7-phosphate → ADP + D-Glycero-D-manno-heptose 1,7-bisphosphate + H+ | cytosol | - | WP_072876950.1 | -
D-glycero-D-manno-heptose 1,7-bisphosphate phosphatase | D-Glycero-D-manno-heptose 1,7-bisphosphate + H2O → D-Glycero-D-manno-heptose 1-phosphate + Phosphate | cytosol | - | WP_072878272.1 | -
D-glycero-D-manno-hepose 1-phosphate adenyltransferase | ATP + D-Glycero-D-manno-heptose 1-phosphate + H+ → ADP-D-glycero-D-manno-heptose + Diphosphate | cytosol | 2.7.7.70 | WP_072876950.1 | -
ADP-D-glycero-D-manno-heptose epimerase | ADP-D-glycero-D-manno-heptose → ADP-L-glycero-D-manno-heptose | cytosol | 5.1.3.20 | - | -
UDP-N-acetylglucosamine 3-dehydrogenase, NAD-dependent | NAD+ + UDP-N-acetyl-D-glucosamine ⇌ H+ + NADH + UDP-2-acetamido-2-deoxy-alpha-D-ribo-hexopyranos-3-ulose | cytosol | - | WP_072878007.1 | -
UDP-2-acetamido-2-deoxy-alpha-D-ribo-hexopyranos-3-ulose 3-aminotransferase | L-Glutamate + UDP-2-acetamido-2-deoxy-alpha-D-ribo-hexopyranos-3-ulose ⇌ 2-Oxoglutarate + UDP-2-N-acetylglucose-2,3-diamine | cytosol | - | WP_072881546.1 | -
UDP-4''-ketopentose:UDP-4-amino-4-deoxy-L-arabinose aminotransferase | L-Glutamate + UDP-4-keto-pyranose ⇌ 2-Oxoglutarate + Uridine 5''-diphospho-{beta}-4-deoxy-4-amino-L-arabinose | cytosol | 2.6.1.87 | WP_072878116.1 or WP_072878170.1 or WP_083572050.1 | -
UDP-glucuronate C-4'' decarboxylase | NAD+ + UDP-D-glucuronate → CO2 + NADH + UDP-4-keto-pyranose | cytosol | 1.1.1.305 | - | -
Transport (cytoplasm to periplasm) | Undecaprenyl phosphate-4-amino-4-deoxy-L-arabinose [cytosol] → Undecaprenyl phosphate-4-amino-4-deoxy-L-arabinose [periplasm] | several | - | - | -

Genes: WP_072877788.1, WP_072876370.1, WP_072876950.1, WP_072878272.1, WP_072876872.1, WP_072876664.1, WP_072880876.1, WP_072881346.1, WP_072877522.1, WP_072881548.1, WP_072875891.1, WP_072880296.1, WP_072880302.1, WP_072878007.1, WP_072881546.1, WP_072880300.1, WP_013069791.1, WP_072878116.1, WP_072878170.1, WP_083572050.1, WP_072880455.1, WP_072880150.1

Subsystem: Lipopolysaccharide Biosynthesis / Recycling